Organism: Roseovarius atlanticus. Proteins placed by automatic annotation (unreviewed entries).

Other members. Genes: acpP (XM53_13445, A0A0T5NSR7)

Pathway: KDO(2)-lipid A biosynthesis (glycolipid biosynthesis) in Roseovarius atlanticus.
